Spermidine biosynthesis in Tepidimonas taiwanensis

Class: Amine and polyamine biosynthesis. Proteins placed by automatic annotation (unreviewed entries).

Sub-pathway: spermidine from putrescine
Step 1 of 1: spermidine synthase (EC 2.5.1.16). Genes: speE_1 (Ttaiw_00646, A0A554XC14)
  S-adenosyl 3-(methylsulfanyl)propylamine + putrescine = S-methyl-5'-thioadenosine + spermidine + H(+) [RHEA:12721]
